# Butanoate metabolism - Francisella persica
KEGG pathway fper00650
Organism: Francisella persica (Prokaryotes > Bacteria > other Gammaproteobacteria > Francisella)
The steps and any description are KEGG's general ones. This genome's genes are matched to them by orthology.
Class: Metabolism > Carbohydrate metabolism

Reactions
  Succinate semialdehyde => Succinate. Succinate semialdehyde + NAD+ + H2O <=> Succinate + NADH + H+ (R00713, EC 1.2.1.16). Catalysed by succinate-semialdehyde dehydrogenase / glutarate-semialdehyde dehydrogenase: gabD (ACH24_05830).
  Succinate semialdehyde => Succinate. Succinate semialdehyde + NADP+ + H2O <=> Succinate + NADPH + H+ (R00714, EC 1.2.1.16, 1.2.1.79). Catalysed by succinate-semialdehyde dehydrogenase / glutarate-semialdehyde dehydrogenase: gabD.
  Succinate <=> Fumarate. Quinone + Succinate <=> Hydroquinone + Fumarate (R02164, EC 1.3.5.1). Catalysed by succinate dehydrogenase flavoprotein subunit: sdhA (ACH24_06720); succinate dehydrogenase iron-sulfur subunit: sdhB (ACH24_06725); succinate dehydrogenase cytochrome b subunit: ACH24_06710; succinate dehydrogenase membrane anchor subunit: ACH24_06715.
